(R)-pantothenate biosynthesis in Mucilaginibacter gossypiicola

Class: Cofactor biosynthesis. Proteins placed by automatic annotation (unreviewed entries).

Sub-pathway: (R)-pantoate from 3-methyl-2-oxobutanoate
Step 1 of 2: 3-methyl-2-oxobutanoate hydroxymethyltransferase (EC 2.1.2.11). Genes: panB (SAMN05192574_11259, A0A1H8S9Q7)
  (6R)-5,10-methylene-5,6,7,8-tetrahydrofolate + 3-methyl-2-oxobutanoate + H2O = 2-dehydropantoate + (6S)-5,6,7,8-tetrahydrofolate [RHEA:11824]
Step 2 of 2: 2-dehydropantoate 2-reductase (EC 1.1.1.169). Genes: SAMN05192574_1011026 (A0A1H8BSE1)
  (R)-pantoate + NADP(+) = 2-dehydropantoate + NADPH + H(+) [RHEA:16233]

Sub-pathway: beta-alanine from L-aspartate
Step 1 of 1: aspartate 1-decarboxylase (EC 4.1.1.11). Genes: panD (SAMN05192574_1158, A0A1H8T9T0)
  L-aspartate + H(+) = beta-alanine + CO2 [RHEA:19497]

Sub-pathway: (R)-pantothenate from (R)-pantoate and beta-alanine
Step 1 of 1: pantoate--beta-alanine ligase (AMP-forming) (EC 6.3.2.1). Genes: panC (SAMN05192574_1157, A0A1H8T8Z6)
  (R)-pantoate + beta-alanine + ATP = (R)-pantothenate + AMP + diphosphate + H(+) [RHEA:10912]
